superpathway of adenosine nucleotides de novo biosynthesis I

Organism: Carica papaya
Source: PapayaCyc enzyme list, placed on PMN pathways by enzyme name (computationally predicted pathway/genome database)

Reactions in order:
[adenosine ribonucleotides de novo biosynthesis]
1. L-aspartate + IMP + GTP => adenylosuccinate + phosphate + GDP + 2 H+ (EC 6.3.4.4; ADENYLOSUCCINATE-SYNTHASE-RXN)
   enzyme: adenylosuccinate synthetase, encoded by EVM.TU.SUPERCONTIG_92.13, EVM.TU.SUPERCONTIG_92.14
2. adenylosuccinate => AMP + fumarate (EC 4.3.2.2; AMPSYN-RXN)
   enzyme: adenylosuccinate lyase, encoded by EVM.TU.SUPERCONTIG_19.222
3. ATP + AMP <=> 2 ADP (EC 2.7.4.3; ADENYL-KIN-RXN)
   enzyme: adenylate kinase, encoded by EVM.TU.SUPERCONTIG_397.8, EVM.TU.SUPERCONTIG_397.9, EVM.TU.SUPERCONTIG_50.8, EVM.TU.SUPERCONTIG_1.284, evm.TU.contig_33526, evm.TU.contig_38910, EVM.TU.SUPERCONTIG_13.145, EVM.TU.SUPERCONTIG_13.148, EVM.TU.SUPERCONTIG_8.318
[adenosine deoxyribonucleotides de novo biosynthesis I]
4. ADP + a reduced thioredoxin => dADP + an oxidized thioredoxin + H2O (EC 1.17.4.1; ADPREDUCT-RXN)
5. ATP + dADP => ADP + dATP (EC 2.7.4.6; DADPKIN-RXN)
   no enzyme is linked to this step in the database

Genes (12): EVM.TU.SUPERCONTIG_92.13, EVM.TU.SUPERCONTIG_92.14, EVM.TU.SUPERCONTIG_19.222, EVM.TU.SUPERCONTIG_397.8, EVM.TU.SUPERCONTIG_397.9, EVM.TU.SUPERCONTIG_50.8, EVM.TU.SUPERCONTIG_1.284, evm.TU.contig_33526, evm.TU.contig_38910, EVM.TU.SUPERCONTIG_13.145, EVM.TU.SUPERCONTIG_13.148, EVM.TU.SUPERCONTIG_8.318

Identifier: PWY-7229
Pathway class: Purine Nucleotide De Novo Biosynthesis
Sub-pathways: adenosine ribonucleotides de novo biosynthesis
Linked pathways: L-aspartate -> L-aspartate biosynthesis; IMP -> Inosine-5'-phosphate Biosynthesis
Evidence in the reference record: computational

Summary (from the reference record of this pathway):
The first purine nucleotide that is synthesized de novo is IMP (IMP). IMP is converted to adenylo-succinate by the enzyme adenylosuccinate synthetase, and the latter is converted to the first adenosine nucleotide, AMP (AMP), by the action of adenylosuccinate lyase. AMP is phosphorylated to ADP and subsequently to ATP. While the first phosphorylation is catalyzed by the dedicated enzyme adenylate kinase, reactions that convert ADP to ATP are numerous and found in multiple pathways, including fueling pathways such as anaerobic respiration, TCA-aerobic respiration, fermentation, and glycolysis. However, a major source for this conversion is the ATP synthase complex, which is membrane bound and utilizes the proton gradient across membranes to phosphorylate ADP. This is the reaction depicted in this pathway. ADP can also be converted to the deoxy form dADP (dADP) by the enzyme nucleoside diphosphate reductase. Once formed, dADP can be phosphorylated into the DNA building block dATP by the broad substrate range enzyme nucleoside diphosphate kinase. In bacterial systems genetic studies indicate that the majority of de novo purine biosynthetic genes are unlinked but may act as a single unit of regulation controlled by the `purR' repressor protein [PMID 2404765].
